Pyridoxine 5'-phosphate biosynthesis in Streptomyces radiopugnans

Class: Cofactor biosynthesis. Proteins placed by automatic annotation (unreviewed entries).

Sub-pathway: pyridoxine 5'-phosphate from D-erythrose 4-phosphate
Step 3 of 5: phosphoserine transaminase (EC 2.6.1.52). Genes: serC (SAMN05216481_105258, A0A1H9ERA6)
  4-(phosphooxy)-L-threonine + 2-oxoglutarate = (R)-3-hydroxy-2-oxo-4-phosphooxybutanoate + L-glutamate [RHEA:16573]
  O-phospho-L-serine + 2-oxoglutarate = 3-phosphooxypyruvate + L-glutamate [RHEA:14329]
